1-deoxy-D-xylulose 5-phosphate biosynthesis in Sediminicola luteus

Class: Metabolic intermediate biosynthesis. Proteins placed by automatic annotation (unreviewed entries).

Sub-pathway: 1-deoxy-D-xylulose 5-phosphate from D-glyceraldehyde 3-phosphate and pyruvate
Step 1 of 1: 1-deoxy-D-xylulose-5-phosphate synthase (EC 2.2.1.7). Genes: dxs (B7P33_03135, A0A2A4GCH2)
  D-glyceraldehyde 3-phosphate + pyruvate + H(+) = 1-deoxy-D-xylulose 5-phosphate + CO2 [RHEA:12605]
